Carbohydrate-active enzymes of one genome, by CAZy family (locus or protein name [GenBank protein]).
Glycoside Hydrolases (GH) in 47 proteins; GlycosylTransferases (GT) in 24 proteins; Polysaccharide Lyases (PL) in 2 proteins; Carbohydrate Esterases (CE) in 3 proteins; Auxiliary Activitys (AA) in 2 proteins; Carbohydrate-Binding Modules (CBM) in 20 proteins

GH1 (1): JV212_18850 (AscB) [QWL02025.1]
GH2 (2): JV212_12200 (EbgA) [QWL00637.1]; JV212_19665 [QWL02183.1]
GH3 (1): JV212_06240 (NagZ) [QWK99604.1]
GH4 (2): JV212_17700 [QWL01811.1]; JV212_10935 [QWL00427.1]
GH5 (1): JV212_12235 [QWL00644.1]
GH9 (1): JV212_11795 [QWL00563.1]
GH13 (7): JV212_17225 [QWL01719.1]; JV212_14910 (AmyS) [QWL01287.1]; JV212_17445 [QWL01761.1]; JV212_20080 [QWL02262.1]; JV212_17335 [QWL01740.1]; JV212_05450 (TreC) [QWK99461.1]; JV212_08500 [QWL00017.1]
GH18 (1): JV212_15755 [QWL01445.1]
GH18+CBM5 (1): JV212_18205 [QWL01908.1]
GH19+CBM5 (1): JV212_05860 [QWK99538.1]
GH20 (2): JV212_11785 [QWL00561.1]; JV212_05135 [QWK99420.1]
GH23 (5): JV212_11065 (MltC) [QWL00433.1]; JV212_06185 [QWL01168.1]; JV212_06210 (SltY) [QWK99598.1]; JV212_05675 (MltF) [QWK99506.1]; JV212_19225 [QWL02096.1]
GH23+CBM50+CBM50+CBM50 (1): JV212_12725 [QWL00734.1]
GH36 (1): JV212_03270 [QWK99069.1]
GH63 (1): JV212_18435 (YgjK) [QWL01953.1]
GH73 (1): JV212_05005 (FlgJ) [QWK99395.1]
GH77 (1): JV212_17350 (MalQ) [QWL01742.1]
GH92 (3): JV212_19410 [QWL02133.1]; JV212_19405 [QWL02132.1]; JV212_19415 [QWL02134.1]
GH94 (1): JV212_11780 [QWL00560.1]
GH102 (1): JV212_12355 (MltA) [QWL00666.1]
GH103 (1): JV212_04605 [QWK99315.1]
GHnc (5): JV212_01605 [QWK98754.1]; JV212_04475 [QWK99292.1]; JV212_11545 [QWL00516.1]; JV212_13855 (MltG) [QWL00949.1]; JV212_05405 [QWK99452.1]
GT1 (1): JV212_07040 [QWK99754.1]
GT2 (4): JV212_01925 [QWK98813.1]; JV212_07660 (fragment) [QWL01180.1]; JV212_13995 [QWL00977.1]; JV212_04530 [QWK99302.1]
GT4 (6): JV212_01890 [QWK98806.1]; JV212_01895 [QWK98807.1]; JV212_16365 [QWL01557.1]; JV212_01885 [QWK98805.1]; JV212_16350 [QWL02664.1]; JV212_01920 [QWK98812.1]
GT5 (1): JV212_03850 (GlgA) [QWK99178.1]
GT9 (1): JV212_07655 [QWK99866.1]
GT19 (1): JV212_12680 (LpxB) [QWL00725.1]
GT28 (1): JV212_06630 (MurG) [QWK99679.1]
GT35 (1): JV212_17355 [QWL01743.1]
GT51 (3): JV212_10310 [QWL00320.1]; JV212_17340 (MtgA) [QWL01741.1]; JV212_11730 (MrcB) [QWL00550.1]
GT119 (3): JV212_06635 (FtsW) [QWK99680.1]; JV212_05400 (RodA) [QWK99451.1]; JV212_18025 (RodA) [QWL01873.1]
GT121 (1): JV212_01905 [QWK98809.1]
GTnc (1): JV212_01910 [QWK98810.1]
PL9 (1): JV212_18355 [QWL01937.1]
PL22 (1): JV212_18365 [QWL01939.1]
CE4+CBM12+CBM12 (1): JV212_10915 (CoD) [QWL00423.1]
CE9 (1): JV212_04820 (NagA) [QWK99358.1]
CE11 (1): JV212_06605 (LpxC) [QWK99674.1]
AA10+CBM5 (1): JV212_18385 [QWL01943.1]
AA10+CBM73 (1): JV212_17250 (GbpA) [QWL01724.1]
CBM5+CBM73 (1): JV212_01250 [QWK98689.1]
CBM5+CBM73+GH18 (1): JV212_12515 [QWL00693.1]
CBM5+GH18+CBM5 (1): JV212_21845 [QWL02589.1]
CBM34+GH13 (1): JV212_13720 (MalZ) [QWL00923.1]
CBM41+CBM48+GH13 (1): JV212_17435 (PulA) [QWL01759.1]
CBM48+GH13 (2): JV212_17465 (GlgX) [QWL01765.1]; JV212_17345 (GlgB) [QWL02675.1]
CBM50 (2): JV212_11415 [QWL00500.1]; JV212_08775 [QWL00072.1]
CBM50+CBM50+CBM50 (1): JV212_10000 [QWL00259.1]
CBM69 (1): JV212_17450 [QWL01762.1]

Together, these records describe Vibrio parahaemolyticus Colony41.